Solute transport > carrier-mediated transport > TOC superfamily
Lotus japonicus, MapMan bin assignment (PLAZA 5.0)

Identifier: 24.2.6
Parent bin: Solute transport > carrier-mediated transport
Child terms with annotated genes: Solute transport > carrier-mediated transport > TOC superfamily > sugar efflux transporter (SWEET) (25); Solute transport > carrier-mediated transport > TOC superfamily > transport protein (TSUP) (12); Solute transport > carrier-mediated transport > TOC superfamily > transport protein (NiCoT) (2)

Solute transport > carrier-mediated transport > TOC superfamily > sugar efflux transporter (SWEET) (25):
Lj3g0005586, Lj4g0012144, LjContig00564g0001799, Lj1g0023252, Lj1g0010235, Lj4g0026486, Lj6g0023802, Lj1g0023166, Lj1g0026551, Lj1g0002545, Lj2g0022840, Lj3g0002244, Lj1g0023434, Lj1g0027610, Lj1g0000911, Lj1g0014394, Lj1g0016636, Lj4g0004256, Lj1g0024328, Lj1g0000433, Lj1g0006978, Lj4g0022434, Lj1g0018766, Lj4g0020343, Lj2g0002604

Solute transport > carrier-mediated transport > TOC superfamily > transport protein (TSUP) (12):
Lj4g0012888, Lj2g0016266, Lj4g0020656, Lj4g0010424, Lj4g0011686, Lj4g0027761, Lj1g0026687, Lj5g0020352, Lj5g0011266, Lj6g0021175, Lj4g0002929, Lj1g0010409

Solute transport > carrier-mediated transport > TOC superfamily > transport protein (NiCoT) (2):
Lj1g0008114, Lj3g0005944
